# Nitrogen metabolism - Herbaspirillum hiltneri
KEGG pathway hht00910
Organism: Herbaspirillum hiltneri (Prokaryotes > Bacteria > Betaproteobacteria > Herbaspirillum)
The steps and any description are KEGG's general ones. This genome's genes are matched to them by orthology.
Class: Metabolism > Energy metabolism

The biological process of the nitrogen cycle is a complex interplay among different microorganisms catalyzing different reactions, where nitrogen is found in various oxidation states ranging from +5 in nitrate to -3 in ammonia. The core nitrogen cycle involves four reduction pathways and two oxidation pathways. Nitrogen fixation is the process of reducing atmospheric molecular nitrogen to ammonia, a biologically useful reduced form incorporated into amino acids and other vital compounds. The ability of fixing atmospheric nitrogen by the nitrogenase enzyme complex is present in restricted prokaryotes (diazotrophs). The other reduction pathways are assimilatory nitrate reduction and dissimilatory nitrate reduction both for conversion to ammonia, and denitrification. Denitrification is a respiration in which nitrate or nitrite is reduced as a terminal electron acceptor under low oxygen or anoxic conditions, producing gaseous nitrogen compounds (N2, NO and N2O) to the atmosphere. The two oxidation pathways are nitrification and anaerobic ammonium oxidation (anammox). Nitrification is the oxidation of ammonia (NH3) with oxygen into nitrite followed by the oxidation of nitrite into nitrate. The first step is performed by ammonia-oxidizing microorganisms (e.g., Nitrosomonas and Nitrosococcus) and the second step by nitrite-oxidizing microorganisms (e.g., Nitrobacter). Anammox is a biochemical process of oxidizing ammonium (NH4+) into dinitrogen gas (N2) using nitrite as an electron acceptor. It occurs in the anammoxosome, a membrane bound compartment inside the cytoplasm, of anammox bacteria (e.g., Planctomycetes).

Assimilatory nitrate reduction, nitrate => ammonia (module M00531, partly present)
Step 1: Nitrate <=> Nitrite. Nitrite + Acceptor + H2O <=> Nitrate + Reduced acceptor (R00798, EC 1.7.99.-). Catalysed by assimilatory nitrate reductase catalytic subunit: F506_16180.
Step 2: Nitrite => Ammonia. Ammonia + 3 NAD+ + 2 H2O <=> Nitrite + 3 NADH + 3 H+ (R00787, EC 1.7.1.15). Catalysed by nitrite reductase (NADH) large subunit: F506_16165; nitrite reductase (NADH) small subunit: F506_16170.

Further reactions
* Ammonia => L-Glutamine. ATP + L-Glutamate + Ammonia <=> ADP + Orthophosphate + L-Glutamine (R00253, EC 6.3.1.2). Catalysed by glutamine synthetase: glnA (F506_15250).
* L-Glutamate <=> Ammonia. L-Glutamate + NAD+ + H2O <=> 2-Oxoglutarate + Ammonia + NADH + H+ (R00243, EC 1.4.1.3). Catalysed by glutamate dehydrogenase (NAD(P)+): F506_02155.
* L-Glutamate <=> Ammonia. L-Glutamate + NADP+ + H2O <=> 2-Oxoglutarate + Ammonia + NADPH + H+ (R00248, EC 1.4.1.13, 1.4.1.3). Catalysed by glutamate dehydrogenase (NAD(P)+): F506_02155; glutamate synthase (NADPH) large chain: F506_01780; glutamate synthase (NADPH) small chain: gltD (F506_01785).
* L-Glutamine => L-Glutamate. 2 L-Glutamate + NADP+ <=> L-Glutamine + 2-Oxoglutarate + NADPH + H+ (R00114, EC 1.4.1.13). Catalysed by glutamate synthase (NADPH) large chain: F506_01780; glutamate synthase (NADPH) small chain: gltD.
* CO2 => HCO3-. HCO3- + H+ <=> CO2 + H2O (R10092, EC 4.2.1.1). Catalysed by carbonic anhydrase: F506_06370; carbonic anhydrase: F506_14005.
* HCO3- + Cyanate => Carbamate. Cyanate + H+ + HCO3- <=> CO2 + Carbamate (R03546, EC 4.2.1.104). Catalysed by cyanate lyase: F506_08520.
* 2-Nitropropane => Nitrite. Ethylnitronate + Oxygen + Reduced FMN <=> Acetaldehyde + Nitrite + FMN + H2O (R00025, EC 1.13.12.16). Catalysed by nitronate monooxygenase: F506_09060, F506_19225.
* Formamide => Ammonia + Formate. Formamide + H2O <=> Formate + Ammonia (R00524, EC 3.5.1.49). Catalysed by formamidase: F506_04845.
* Nitrile => Ammonia. Nitrile + 2 H2O <=> Carboxylate + Ammonia (R00540, EC 3.5.5.1). Catalysed by nitrilase: F506_05350.

Other genes on the map
* F506_16160: MFS transporter [K02575]
* F506_08505: nitrate ABC transporter substrate-binding protein [K15576]
* F506_21240: nitrate transporter [K15576]
* F506_08510: nitrate ABC transporter permease [K15577]
* F506_21235: nitrate ABC transporter permease [K15577]
* F506_08515: nitrate ABC transporter ATPase [K15578; EC 7.3.2.4]
* F506_21230: nitrate ABC transporter ATP-binding protein [K15578; EC 7.3.2.4]

Compounds on the reference map, across all species
Oxygen; CO2; Ammonia; L-Glutamate; Formate; L-Glutamine; Nitrite; Carbamoyl phosphate; Hydroxylamine; Nitrate; HCO3-; Formamide; Nitric oxide; Nitrogen; Nitrile; Nitrous oxide; Cyanate; Carbamate; Hydrazine; Nitroalkane

Related pathways
* Arginine biosynthesis; Alanine, aspartate and glutamate metabolism; Cyanoamino acid metabolism; Glyoxylate and dicarboxylate metabolism; Methane metabolism; Other carbon fixation pathways
